Histidine metabolism - Desulfovibrio desulfuricans ATCC 27774
KEGG pathway dds00340
Organism: Desulfovibrio desulfuricans ATCC 27774 (Prokaryotes > Bacteria > Thermodesulfobacteriota > Desulfovibrio)
The steps and any description are KEGG's general ones. This genome's genes are matched to them by orthology.
Class: Metabolism > Amino acid metabolism

Histidine biosynthesis, PRPP => histidine (module M00026, partly present)
Step 1: 5-Phospho-alpha-D-ribose 1-diphosphate <=> 1-(5-Phospho-D-ribosyl)-ATP. 1-(5-Phospho-D-ribosyl)-ATP + Diphosphate <=> ATP + 5-Phospho-alpha-D-ribose 1-diphosphate (R01071, EC 2.4.2.17). Catalysed by ATP phosphoribosyltransferase: Ddes_0360.
Step 2: 1-(5-Phospho-D-ribosyl)-ATP => Phosphoribosyl-AMP. Reaction R04035. No gene is listed for this step.
Step 3: Phosphoribosyl-AMP => 5-(5-Phospho-D-ribosylaminoformimino)-1-(5-phosphoribosyl)-imidazole-4-carboxamide. Phosphoribosyl-AMP + H2O <=> 5-(5-Phospho-D-ribosylaminoformimino)-1-(5-phosphoribosyl)-imidazole-4-carboxamide (R04037, EC 3.5.4.19). Catalysed by phosphoribosyl-AMP cyclohydrolase: Ddes_0361.
Step 4: 5-(5-Phospho-D-ribosylaminoformimino)-1-(5-phosphoribosyl)-imidazole-4-carboxamide <=> N-(5'-Phospho-D-1'-ribulosylformimino)-5-amino-1-(5''-phospho-D-ribosyl)-4-imidazolecarboxamide (R04640, EC 5.3.1.16). Catalysed by phosphoribosylformimino-5-aminoimidazole carboxamide ribotide isomerase: Ddes_1811.
Step 5: N-(5'-Phospho-D-1'-ribulosylformimino)-5-amino-1-(5''-phospho-D-ribosyl)-4-imidazolecarboxamide => D-erythro-1-(Imidazol-4-yl)glycerol 3-phosphate. N-(5'-Phospho-D-1'-ribulosylformimino)-5-amino-1-(5''-phospho-D-ribosyl)-4-imidazolecarboxamide + L-Glutamine <=> D-erythro-1-(Imidazol-4-yl)glycerol 3-phosphate + 1-(5'-Phosphoribosyl)-5-amino-4-imidazolecarboxamide + L-Glutamate (R04558, EC 4.3.2.10). Catalysed by imidazole glycerol-phosphate synthase subunit HisF: Ddes_0091; imidazole glycerol-phosphate synthase subunit HisH: Ddes_0090.
Step 6: D-erythro-1-(Imidazol-4-yl)glycerol 3-phosphate => 3-(Imidazol-4-yl)-2-oxopropyl phosphate. D-erythro-1-(Imidazol-4-yl)glycerol 3-phosphate <=> 3-(Imidazol-4-yl)-2-oxopropyl phosphate + H2O (R03457, EC 4.2.1.19). Catalysed by imidazoleglycerol-phosphate dehydratase: Ddes_1809.
Step 7: 3-(Imidazol-4-yl)-2-oxopropyl phosphate <=> L-Histidinol phosphate. L-Histidinol phosphate + 2-Oxoglutarate <=> 3-(Imidazol-4-yl)-2-oxopropyl phosphate + L-Glutamate (R03243, EC 2.6.1.9). Catalysed by histidinol-phosphate aminotransferase: Ddes_0761.
Step 8: L-Histidinol phosphate => L-Histidinol. L-Histidinol phosphate + H2O <=> L-Histidinol + Orthophosphate (R03013, EC 3.1.3.15). Catalysed by histidinol-phosphatase (PHP family): Ddes_0366, Ddes_1985; histidinol-phosphatase: Ddes_1683.
Step 9: L-Histidinol => L-Histidinal. L-Histidinol + NAD+ <=> L-Histidinal + NADH + H+ (R03012, EC 1.1.1.23). Catalysed by histidinol dehydrogenase: Ddes_1051.
Step 10: L-Histidinal => L-Histidine. L-Histidinal + H2O + NAD+ <=> L-Histidine + NADH + H+ (R01163, EC 1.1.1.23). Catalysed by histidinol dehydrogenase: Ddes_1051.

Further reactions
Imidazole-4-acetaldehyde => Imidazole-4-acetate. Imidazole-4-acetaldehyde + NAD+ + H2O <=> Imidazole-4-acetate + NADH + H+ (R04065, EC 1.2.1.3). Catalysed by aldehyde dehydrogenase (NAD+): Ddes_1981.

Compounds on the reference map, across all species
L-Glutamate; 2-Oxoglutarate; L-Aspartate; L-Cysteine; 5-Phospho-alpha-D-ribose 1-diphosphate; L-Histidine; Carnosine; Histamine; N-Formimino-L-glutamate; gamma-L-Glutamyl-L-cysteine; Urocanate; L-Histidinol; N-Formyl-L-aspartate; N-Formyl-L-glutamate; L-Histidinol phosphate; N(pi)-Methyl-L-histidine; beta-Alanyl-N(pi)-methyl-L-histidine; 3-(Imidazol-4-yl)-2-oxopropyl phosphate; L-Histidinal; 1-(5-Phospho-D-ribosyl)-ATP; Phosphoribosyl-AMP; Imidazole-4-acetate; Imidazol-5-yl-pyruvate; N-Formimino-L-aspartate; 4-Imidazolone-5-propanoate; 1-(5-Phosphoribosyl)imidazole-4-acetate; D-erythro-1-(Imidazol-4-yl)glycerol 3-phosphate; 1-(5'-Phosphoribosyl)-5-amino-4-imidazolecarboxamide; 5-(5-Phospho-D-ribosylaminoformimino)-1-(5-phosphoribosyl)-imidazole-4-carboxamide; N-(5'-Phospho-D-1'-ribulosylformimino)-5-amino-1-(5''-phospho-D-ribosyl)-4-imidazolecarboxamide; N-Methylhistamine; Imidazole-4-acetaldehyde; (1-Ribosylimidazole)-4-acetate; 4-Imidazolone-5-acetate; 4-(beta-Acetylaminoethyl)imidazole; Hydantoin-5-propionate; Imidazole lactate; Ergothioneine; Thiourocanic acid; 4-Oxoglutaramate; Hercynine; Methylimidazole acetaldehyde; Methylimidazoleacetic acid; N-Carbamyl-L-glutamate; Isoglutamine; Formylisoglutamine; Dihydrourocanate; S-(Hercyn-2-yl)-L-cysteine S-oxide; gamma-L-Glutamyl-S-(hercyn-2-yl)-L-cysteine S-oxide

Related pathways
Pentose phosphate pathway; Purine metabolism; Alanine, aspartate and glutamate metabolism
